Organism: Rattus norvegicus (translated from human by orthology)

Regulation collected from pathway and interaction resources:
1. A6KQR3 acts on [this gene product] [CellChatDB, CellTalkDB, Cellinker, HINT, HPRD, ICELLNET, InnateDB, IntAct, SPIKE, connectomeDB2020; PMID 16234578, 17434528, 16785534, 11387479, 15713468, 21527715, 11684127, 1830068, 6230668, 19164292, 30566277]
2. Fcer2 acts on [this gene product] [CellChatDB, CellPhoneDB, HPRD, ICELLNET, LRdb, connectomeDB2020; PMID 16785534, 7515913, 8766552, 16172256]
3. A0A8I5ZN08 acts on [this gene product] [CellTalkDB, Cellinker, HPRD, InnateDB; PMID 16785534, 1849076, 19164292]
4. A0A8I6A4N8 acts on [this gene product] [CellTalkDB, Cellinker, HPRD, InnateDB; PMID 16785534, 1849076, 19164292]
5. A0A8I6AEQ7 acts on [this gene product] [CellTalkDB, Cellinker, HPRD, InnateDB; PMID 16785534, 1849076, 19164292]
6. A0A8I6ANZ6 acts on [this gene product] [CellTalkDB, Cellinker, HPRD, InnateDB; PMID 16785534, 1849076, 19164292]
7. A6KRA3 acts on [this gene product] [CellTalkDB, Cellinker, HPRD, InnateDB; PMID 16785534, 1849076, 19164292]
8. Ifna1 acts on [this gene product] [CellTalkDB, Cellinker, HPRD, InnateDB; PMID 16785534, 1849076, 19164292]
9. Ifna4l1 acts on [this gene product] [CellTalkDB, Cellinker, HPRD, InnateDB; PMID 16785534, 1849076, 19164292]
10. LOC120103158 acts on [this gene product] [CellTalkDB, Cellinker, HPRD, InnateDB; PMID 16785534, 1849076, 19164292]
11. LOC120103159 acts on [this gene product] [CellTalkDB, Cellinker, HPRD, InnateDB; PMID 16785534, 1849076, 19164292]
12. LOC120103164 acts on [this gene product] [CellTalkDB, Cellinker, HPRD, InnateDB; PMID 16785534, 1849076, 19164292]
13. A0A023IKG5 acts on [this gene product] [Cellinker; PMID 8119731]
14. A0A8I5ZQ79 acts on [this gene product] [Cellinker; PMID 8119731]
15. A0A9K3Y872 acts on [this gene product] [CellChatDB, Cellinker; PMID 16234578]
16. Q6MG79 acts on [this gene product] [CellChatDB, Cellinker; PMID 16234578]
17. Signalling regulators without a cited paper, each activates [this gene product]: A6JA30 [Wang]
18. Pou2f1 induces transcription of [this gene product] [ExTRI, NTNU.Curated, Pavlidis2021; PMID 1534100, 17513763, 7680653]
19. Rbpj induces transcription of [this gene product] [ExTRI, KEGG, KEGG-MEDICUS, TFactS, TRRUST, DoRothEA confidence A; PMID 10644343, 19487031]
20. A6K2T4 induces transcription of [this gene product] [HTRI, HTRIdb, DoRothEA confidence D; PMID 12444129]
21. Arid3a induces transcription of [this gene product] [TRRUST, DoRothEA confidence D; PMID 19487031]
22. Cebpb (CCAAT/enhancer-binding protein beta) induces transcription of [this gene product] [ExTRI, TRRUST, DoRothEA confidence D; PMID 19487031]
23. Creb1 (Cyclic AMP-responsive element-binding protein 1) induces transcription of [this gene product] [ExTRI, NTNU.Curated; PMID 11342636]
24. Cux1 induces transcription of [this gene product] [JASPAR, TRRUST, DoRothEA confidence C; PMID 19487031]
25. Myc (Myc proto-oncogene protein) induces transcription of [this gene product] [HTRI, HTRIdb, DoRothEA confidence D; PMID 12695333]
26. Nfatc3 (Nuclear factor of activated T-cells, cytoplasmic 3) induces transcription of [this gene product] [Pavlidis2021; PMID 17513763]
27. Nfkb1 induces transcription of [this gene product] [DoRothEA-A, ExTRI, HTRI, HTRIdb, TRRUST, DoRothEA confidence A; PMID 12444129]
28. Nfkb2 induces transcription of [this gene product] [Pavlidis2021; PMID 17513763]
29. Notch1 (Neurogenic locus notch homolog protein 1) induces transcription of [this gene product] [TFactS; PMID 10644343]
30. Pax5 induces transcription of [this gene product] [Pavlidis2021; PMID 17513763]
31. Rel induces transcription of [this gene product] [HTRI, HTRIdb, DoRothEA confidence D; PMID 12444129]
32. Rela induces transcription of [this gene product] [DoRothEA-A, HTRI, HTRIdb, TRRUST, DoRothEA confidence A; PMID 12444129]
33. Satb1 induces transcription of [this gene product] [ExTRI, TRRUST, DoRothEA confidence D; PMID 19487031]
34. Tcf3 induces transcription of [this gene product] [DoRothEA-A, HTRI, HTRIdb, SIGNOR, TRRUST, DoRothEA confidence A; PMID 11739509]
35. Yy1 induces transcription of [this gene product] [Pavlidis2021; PMID 17513763]
36. Binding partners, no direction known: [this gene product] [HINT, HPRD, NetPath; PMID 11387479, 21527715, 9597125]; Tp53 [HPRD, SPIKE; PMID 7753047, 16713569]

Target: Cr2
Identifier: D3Z9F7